# Lysine biosynthesis - Phaeoacremonium minimum
KEGG pathway tmn00300
Organism: Phaeoacremonium minimum (Eukaryotes > Fungi > Ascomycetes > Sordariomycetes)
Derived from the reference map by orthology, which does not show that the pathway is active here.
Class: Metabolism > Amino acid metabolism

Lysine biosynthesis, AAA pathway, 2-oxoglutarate => 2-aminoadipate => lysine (module M00030, complete in this genome)
1) 2-Oxoglutarate + Acetyl-CoA => (R)-2-Hydroxybutane-1,2,4-tricarboxylate. Acetyl-CoA + H2O + 2-Oxoglutarate <=> (R)-2-Hydroxybutane-1,2,4-tricarboxylate + CoA (R00271, EC 2.3.3.14). Catalysed by homocitrate synthase: UCRPA7_2646.
2) (R)-2-Hydroxybutane-1,2,4-tricarboxylate <=> (Z)-But-1-ene-1,2,4-tricarboxylate. (R)-2-Hydroxybutane-1,2,4-tricarboxylate <=> (Z)-But-1-ene-1,2,4-tricarboxylate + H2O (R03444, EC 4.2.1.-). Catalysed by homoaconitase: UCRPA7_1876.
3) (Z)-But-1-ene-1,2,4-tricarboxylate <=> Homoisocitrate. Homoisocitrate <=> (Z)-But-1-ene-1,2,4-tricarboxylate + H2O (R04371, EC 4.2.1.36). Catalysed by homoaconitate hydratase: UCRPA7_611.
4) Homoisocitrate <=> 2-Oxoadipate. Homoisocitrate + NAD+ <=> 2-Oxoadipate + CO2 + NADH + H+ (R01934, EC 1.1.1.87). Catalysed by homoisocitrate dehydrogenase: UCRPA7_5672.
5) 2-Oxoadipate <=> L-2-Aminoadipate. L-2-Aminoadipate + 2-Oxoglutarate <=> 2-Oxoadipate + L-Glutamate (R01939, EC 2.6.1.39). Catalysed by aromatic amino acid aminotransferase I / 2-aminoadipate transaminase: UCRPA7_6517.
6) L-2-Aminoadipate => L-2-Aminoadipate adenylate. L-2-Aminoadipate + ATP <=> L-2-Aminoadipate adenylate + Diphosphate (R03098, EC 1.2.1.95). Catalysed by L-2-aminoadipate reductase: UCRPA7_7828.
7) L-2-Aminoadipate adenylate => alpha-Aminoadipoyl-S-acyl enzyme. L-2-Aminoadipate adenylate + Holo-Lys2 <=> alpha-Aminoadipoyl-S-acyl enzyme + AMP (R04863, EC 1.2.1.95). Catalysed by L-2-aminoadipate reductase: UCRPA7_7828.
8) alpha-Aminoadipoyl-S-acyl enzyme => L-2-Aminoadipate 6-semialdehyde. alpha-Aminoadipoyl-S-acyl enzyme + NADPH + H+ <=> L-2-Aminoadipate 6-semialdehyde + Holo-Lys2 + NADP+ (R04390, EC 1.2.1.95). Catalysed by L-2-aminoadipate reductase: UCRPA7_7828.
9) L-2-Aminoadipate 6-semialdehyde <=> N6-(L-1,3-Dicarboxypropyl)-L-lysine. N6-(L-1,3-Dicarboxypropyl)-L-lysine + NADP+ + H2O <=> L-Glutamate + L-2-Aminoadipate 6-semialdehyde + NADPH + H+ (R02315, EC 1.5.1.10). Catalysed by saccharopine dehydrogenase (NADP+, L-glutamate forming): UCRPA7_3100.
10) N6-(L-1,3-Dicarboxypropyl)-L-lysine <=> L-Lysine. N6-(L-1,3-Dicarboxypropyl)-L-lysine + NAD+ + H2O <=> L-Lysine + 2-Oxoglutarate + NADH + H+ (R00715, EC 1.5.1.7). Catalysed by saccharopine dehydrogenase (NAD+, L-lysine forming): UCRPA7_104.

Further reactions
  L-Aspartate => 4-Phospho-L-aspartate. ATP + L-Aspartate <=> ADP + 4-Phospho-L-aspartate (R00480, EC 2.7.2.4). Catalysed by aspartate kinase: UCRPA7_8342.
  4-Phospho-L-aspartate => L-Aspartate 4-semialdehyde. L-Aspartate 4-semialdehyde + Orthophosphate + NADP+ <=> 4-Phospho-L-aspartate + NADPH + H+ (R02291, EC 1.2.1.11). Catalysed by aspartate-semialdehyde dehydrogenase: UCRPA7_2886.
  L-Homoserine <=> L-Aspartate 4-semialdehyde. L-Homoserine + NAD+ <=> L-Aspartate 4-semialdehyde + NADH + H+ (R01773, EC 1.1.1.3). Catalysed by homoserine dehydrogenase: UCRPA7_4691.
  L-Homoserine <=> L-Aspartate 4-semialdehyde. L-Homoserine + NADP+ <=> L-Aspartate 4-semialdehyde + NADPH + H+ (R01775, EC 1.1.1.3). Catalysed by homoserine dehydrogenase: UCRPA7_4691.

Modules complete in this genome
  Lysine biosynthesis, AAA pathway, 2-oxoglutarate => 2-aminoadipate => lysine (M00030)
  Lysine biosynthesis, 2-oxoglutarate => 2-oxoadipate (M00433)
